Pentose phosphate pathway in Shewanella canadensis

Class: Carbohydrate degradation. Proteins placed by automatic annotation (unreviewed entries).

Sub-pathway: D-ribose 5-phosphate from D-ribulose 5-phosphate (non-oxidative stage)
Step 1 of 1: ribose-5-phosphate isomerase (EC 5.3.1.6). Genes: rpiA (EKG38_02475, A0A3S0S0I9)
  aldehydo-D-ribose 5-phosphate = D-ribulose 5-phosphate [RHEA:14657]

Sub-pathway: D-glyceraldehyde 3-phosphate and beta-D-fructose 6-phosphate from D-ribose 5-phosphate and D-xylulose 5-phosphate (non-oxidative stage)
Step 2 of 3: transaldolase (EC 2.2.1.2). Genes: tal (EKG38_09085, A0A3S0KAA5)
  D-sedoheptulose 7-phosphate + D-glyceraldehyde 3-phosphate = D-erythrose 4-phosphate + beta-D-fructose 6-phosphate [RHEA:17053]

Sub-pathway: D-ribulose 5-phosphate from D-glucose 6-phosphate (oxidative stage)
Step 1 of 3: glucose-6-phosphate dehydrogenase (NADP(+)) (EC 1.1.1.49); glucose-6-phosphate dehydrogenase [NAD(P)(+)] (EC 1.1.1.363). Genes: zwf (EKG38_17915, A0A3S0IQG4)
  D-glucose 6-phosphate + NADP(+) = 6-phospho-D-glucono-1,5-lactone + NADPH + H(+) [RHEA:15841]
Step 2 of 3: 6-phosphogluconolactonase (EC 3.1.1.31). Genes: pgl (EKG38_17910, A0A3S0K7Z2)
  6-phospho-D-glucono-1,5-lactone + H2O = 6-phospho-D-gluconate + H(+) [RHEA:12556]
